2-deoxy-D-ribose 1-phosphate degradation in Sinosuthora webbiana

Class: Carbohydrate degradation. Proteins placed by automatic annotation (unreviewed entries).

Sub-pathway: D-glyceraldehyde 3-phosphate and acetaldehyde from 2-deoxy-alpha-D-ribose 1-phosphate
Step 2 of 2: deoxyribose-phosphate aldolase (EC 4.1.2.4). Genes: Dera (SINWEB_R13394, A0A7K4UED9)
  2-deoxy-D-ribose 5-phosphate = D-glyceraldehyde 3-phosphate + acetaldehyde [RHEA:12821]
